avenacin biosynthesis, initial reactions

Organism: Amborella trichopoda
Source: AmborellaCyc enzyme list, placed on PMN pathways by enzyme name (computationally predicted pathway/genome database)

Reaction steps:
1. (3S)-2,3-epoxy-2,3-dihydrosqualene => β-amyrin (EC 5.4.99.39; RXN-7570)
   no enzyme is linked to this step in the database
2. (3S)-2,3-epoxy-2,3-dihydrosqualene => cycloartenol (EC 5.4.99.8; CYCLOARTENOL-SYNTHASE-RXN)
   enzyme: cycloartenol synthase, encoded by V1.0_SCAFFOLD00025.279

Genes (1): V1.0_SCAFFOLD00025.279

Identifier: PWY-6115
Pathway class: Triterpenoid Biosynthesis
Linked pathways: cycloartenol -> phytosterol biosynthesis (plants); (3S)-2,3-epoxy-2,3-dihydrosqualene -> epoxysqualene biosynthesis
Evidence in the reference record: computational

Summary (from the reference record of this pathway):
avenacin is a antifungal saponins in which the aglycones are β-amyrin-derived pentacyclic triterpenoids esterified with either N-methylanthranilic acid or benzoic acid, and the sugar unit is a branched trisaccharide. They are found exclusively in Avena oat roots and have been implicated in the resistance of Avena seedlings to the fungal soil pathogen Gaeumannomyces graminis var. tritici, the causal agent of `take-all' disease of wheat and barley. The pentacyclic triterpenoid part of the avenacins, in common with the tetracyclic triterpenoid ring system of the phytosterols and their conjugates, is formed from mevalonic acid by way of isopentenyl diphosphate, farnesyl diphosphate and 2,3-oxidosqualene. The avenacin and phytosterol pathways then diverge with the cyclization of (3S)-2,3-epoxy-2,3-dihydrosqualene to form the β-amyrin needed for avenacin biosynthesis and the cycloartenol needed for phytosterol biosynthesis. The formation of avenacin from β-amyrin requires: (i) extensive oxyfunctionalization of the pentacyclic triterpenoid nucleus of b- amyrin, (ii) esterification of the partly or fully functionalized β-amyrin nucleus with either N-methylanthranilic acid, avenacin A-1 and B-1 or benzoic acid avenacin A-2 and B-2 [PMID 10872206].
